Organism: Persicitalea jodogahamensis. Proteins placed by automatic annotation (unreviewed entries).

Member: glucose-6-phosphate isomerase (EC 5.3.1.9). Genes: pgi (GCM10007390_19240, A0A8J3G8F4)
  alpha-D-glucose 6-phosphate = beta-D-fructose 6-phosphate [RHEA:11816]
Member: triose-phosphate isomerase (EC 5.3.1.1). Genes: tpiA (GCM10007390_03390, A0A8J3D4V3)
  D-glyceraldehyde 3-phosphate = dihydroxyacetone phosphate [RHEA:18585]

Pathway: gluconeogenesis (carbohydrate biosynthesis) in Persicitalea jodogahamensis.
